Glycerophospholipid metabolism - Parageobacillus toebii NBRC 107807
KEGG pathway ptb00564
Organism: Parageobacillus toebii NBRC 107807 (Prokaryotes > Bacteria > Bacilli > Parageobacillus)
The steps and any description are KEGG's general ones. This genome's genes are matched to them by orthology.
Class: Metabolism > Lipid metabolism

Phosphatidylethanolamine (PE) biosynthesis, PA => PS => PE (module M00093, complete in this genome):
(1) Phosphatidate => CDP-diacylglycerol. CTP + Phosphatidate <=> Diphosphate + CDP-diacylglycerol (R01799, EC 2.7.7.41). Catalysed by phosphatidate cytidylyltransferase: DER53_10300.
(2) CDP-diacylglycerol => Phosphatidylserine. CDP-diacylglycerol + L-Serine <=> CMP + Phosphatidylserine (R01800, EC 2.7.8.8). Catalysed by CDP-diacylglycerol---serine O-phosphatidyltransferase: pssA (DER53_00220).
(3) Phosphatidylserine => Phosphatidylethanolamine. Phosphatidylserine <=> Phosphatidylethanolamine + CO2 (R02055, EC 4.1.1.65). Catalysed by phosphatidylserine decarboxylase: DER53_00215.

Further reactions:
1,2-Diacyl-sn-glycerol => Phosphatidate. ATP + 1,2-Diacyl-sn-glycerol <=> ADP + Phosphatidate (R02240, EC 2.7.1.107). Catalysed by diacylglycerol kinase (ATP): DER53_06355.
sn-Glycero-3-phosphocholine => sn-Glycerol 3-phosphate + Choline. sn-Glycero-3-phosphocholine + H2O <=> Choline + sn-Glycerol 3-phosphate (R01030, EC 3.1.4.46). Catalysed by glycerophosphoryl diester phosphodiesterase: DER53_12235, DER53_16355.
sn-Glycerol 3-phosphate <=> Glycerone phosphate. sn-Glycerol 3-phosphate + NAD+ <=> Glycerone phosphate + NADH + H+ (R00842, EC 1.1.1.94). Catalysed by glycerol-3-phosphate dehydrogenase (NAD(P)+): DER53_15635.
Heptaprenylglycerol => Diacetylheptaprenylglycerol. Heptaprenylglycerol + 2 Acetyl-CoA <=> Diacetylheptaprenylglycerol + 2 CoA (R12701, EC 2.3.1.-). Catalysed by heptaprenylglycerol acetyltransferase: DER53_02915.
sn-Glycerol 3-phosphate <=> Glycerone phosphate. sn-Glycerol 3-phosphate + NADP+ <=> Glycerone phosphate + NADPH + H+ (R00844, EC 1.1.1.94). Catalysed by glycerol-3-phosphate dehydrogenase (NAD(P)+): DER53_15635.
sn-Glycerol 3-phosphate <=> Glycerone phosphate. sn-Glycerol 3-phosphate + FAD <=> Glycerone phosphate + FADH2 (R00848, EC 1.1.5.3). Catalysed by glycerol-3-phosphate dehydrogenase: DER53_15300.
sn-Glycerol 3-phosphate => 1-Acyl-sn-glycerol 3-phosphate. Acyl phosphate + sn-Glycerol 3-phosphate <=> 1-Acyl-sn-glycerol 3-phosphate + Orthophosphate (R12241, EC 2.3.1.275). Catalysed by acyl phosphate:glycerol-3-phosphate acyltransferase: plsY (DER53_12530), DER53_16915.
sn-Glycero-3-phosphoethanolamine => Ethanolamine + sn-Glycerol 3-phosphate. sn-Glycero-3-phosphoethanolamine + H2O <=> Ethanolamine + sn-Glycerol 3-phosphate (R01470, EC 3.1.4.46). Catalysed by glycerophosphoryl diester phosphodiesterase: DER53_12235, DER53_16355.
CDP-diacylglycerol => Phosphatidylglycerophosphate. CDP-diacylglycerol + sn-Glycerol 3-phosphate <=> CMP + Phosphatidylglycerophosphate (R01801, EC 2.7.8.5). Catalysed by CDP-diacylglycerol---glycerol-3-phosphate 3-phosphatidyltransferase: pgsA (DER53_10495).
Phosphatidylglycerol => Cardiolipin. 2 Phosphatidylglycerol <=> Cardiolipin + Glycerol (R07390, EC 2.7.8.-). Catalysed by cardiolipin synthase A/B: cls (DER53_04245), cls (DER53_08485).

Other genes on the map:
DER53_01670: alpha/beta hydrolase [K01048; EC 3.1.1.5]

Modules complete in this genome:
Phosphatidylethanolamine (PE) biosynthesis, PA => PS => PE (M00093)
